L-phenylalanine degradation in Fusarium pseudocircinatum

Class: Amino-acid degradation. Proteins placed by automatic annotation (unreviewed entries).

Sub-pathway: acetoacetate and fumarate from L-phenylalanine
Step 6 of 6: fumarylacetoacetase (EC 3.7.1.2). Genes: FPCIR_13127 (A0A8H5KJP0), FPCIR_8312 (A0A8H5L7E7), FPCIR_7813 (A0A8H5LAB3), FPCIR_4998 (A0A8H5PCW7), FPCIR_4576 (A0A8H5PEC7)
  4-fumarylacetoacetate + H2O = acetoacetate + fumarate + H(+) [RHEA:10244]

Not placed at a step:
Other members. Genes: FPCIR_12815 (A0A8H5KMK9), FPCIR_13128 (A0A8H5KNE7), FPCIR_9759 (A0A8H5KZ81), FPCIR_2707 (A0A8H5PL78), FPCIR_175 (A0A8H5Q0P5), FPCIR_2133 (A0A8H5UWH0)
